Pathway: Tyrosine metabolism - Yersinia entomophaga
KEGG pathway yeg00350
Organism: Yersinia entomophaga (Prokaryotes > Bacteria > Enterobacteria > Yersinia)
Genes are placed on KEGG's reference pathway by orthology. The organism may not use every step.
Class: Metabolism > Amino acid metabolism

Reactions
* L-Tyrosine <=> 3-(4-Hydroxyphenyl)pyruvate. L-Tyrosine + 2-Oxoglutarate <=> 3-(4-Hydroxyphenyl)pyruvate + L-Glutamate (R00734, EC 2.6.1.1, 2.6.1.57, 2.6.1.9). Catalysed by aspartate aminotransferase: PL78_02725; histidinol-phosphate aminotransferase: PL78_02255; aromatic-amino-acid transaminase: PL78_10930.
* 3,4-Dihydroxy-L-phenylalanine => Dopamine. 3,4-Dihydroxy-L-phenylalanine <=> Dopamine + CO2 (R02080, EC 4.1.1.28). Catalysed by aromatic-L-amino-acid/L-tryptophan decarboxylase: PL78_05340.
* L-Tyrosine => Tyramine. L-Tyrosine <=> Tyramine + CO2 (R00736, EC 4.1.1.28). Catalysed by aromatic-L-amino-acid/L-tryptophan decarboxylase: PL78_05340.
* 4-Hydroxyphenylacetaldehyde => 4-Hydroxyphenylethanol. 4-Hydroxyphenylethanol + NAD+ <=> 4-Hydroxyphenylacetaldehyde + NADH + H+ (R04304, EC 1.1.1.90). Catalysed by aryl-alcohol dehydrogenase: PL78_18480.
* Succinate semialdehyde => Succinate. Succinate semialdehyde + NAD+ + H2O <=> Succinate + NADH + H+ (R00713, EC 1.2.1.16). Catalysed by succinate-semialdehyde dehydrogenase / glutarate-semialdehyde dehydrogenase: gabD (PL78_10670).
* Succinate semialdehyde => Succinate. Succinate semialdehyde + NADP+ + H2O <=> Succinate + NADPH + H+ (R00714, EC 1.2.1.16, 1.2.1.79). Catalysed by succinate-semialdehyde dehydrogenase / glutarate-semialdehyde dehydrogenase: gabD.
* 3,4-Dihydroxyphenylethyleneglycol <=> 3,4-Dihydroxymandelaldehyde. 3,4-Dihydroxyphenylethyleneglycol + NAD+ <=> 3,4-Dihydroxymandelaldehyde + NADH + H+ (R04880, EC 1.1.1.1). Catalysed by S-(hydroxymethyl)glutathione dehydrogenase / alcohol dehydrogenase: PL78_02080; acetaldehyde dehydrogenase / alcohol dehydrogenase: PL78_04810.
